L-leucine biosynthesis in Thioflavicoccus mobilis 8321

Class: Amino-acid biosynthesis. Proteins placed by automatic annotation (unreviewed entries).

Sub-pathway: L-leucine from 3-methyl-2-oxobutanoate
Step 1 of 4: 2-isopropylmalate synthase (EC 2.3.3.13). Genes: leuA (Thimo_0710, L0GW76), leuA (Thimo_3363, L0GZ60)
  3-methyl-2-oxobutanoate + acetyl-CoA + H2O = (2S)-2-isopropylmalate + CoA + H(+) [RHEA:21524]
Step 2 of 4: 3-isopropylmalate dehydratase (EC 4.2.1.33). Genes: leuC (Thimo_2656, L0GZI1), leuD (Thimo_2655, L0H168)
  (2R,3S)-3-isopropylmalate = (2S)-2-isopropylmalate [RHEA:32287]
Step 3 of 4: 3-isopropylmalate dehydrogenase (EC 1.1.1.85). Genes: leuB (Thimo_2654, L0H1A7)
  (2R,3S)-3-isopropylmalate + NAD(+) = 4-methyl-2-oxopentanoate + CO2 + NADH [RHEA:32271]
Step 4 of 4: branched-chain-amino-acid transaminase (EC 2.6.1.42). Genes: ilvE (Thimo_1703, L0GYP4)
  L-valine + 2-oxoglutarate = 3-methyl-2-oxobutanoate + L-glutamate [RHEA:24813]
  L-leucine + 2-oxoglutarate = 4-methyl-2-oxopentanoate + L-glutamate [RHEA:18321]
  L-isoleucine + 2-oxoglutarate = (S)-3-methyl-2-oxopentanoate + L-glutamate [RHEA:24801]

Not placed at a step:
Other members. Genes: Thimo_1297 (L0GXR9)
